One subsystem of AGORA2 Eggerthella lenta W1BHI6, a genome-scale metabolic model of Eggerthella lenta W1BHI6, version 2.01: 149 reactions and 48 genes (part 2 of 2).

76. isohexadecanoyl-1-acylglycerol-3-phosphate O-acyltransferase, EC 2.3.1.51
   1-isohexadecanoyl-sn-glycerol 3-phosphate (14-methyl-pentadecanoyl, iso-C16) + fa6coa,Iso-C16:0 CoA Isohexadecanoyl-CoA -> CoA + H+ + 1,2-diisohexadecanoyl-sn-glycerol 3-phosphate (14-methyl-pentadecanoyl, iso-C16)  (cytosol)
   Genes: Eggerthella_lenta_W1BHI6.CDS.195 or Eggerthella_lenta_W1BHI6.CDS.195_CDS
   MetaNetX MNXR28676

77. isohexadecanoyl-phosphatidate cytidylyltransferase, EC 2.7.7.41
   CTP + H+ + 1,2-diisohexadecanoyl-sn-glycerol 3-phosphate (14-methyl-pentadecanoyl, iso-C16) -> CDP-1,2-diisohexadecanoylglycerol (14-methyl-pentadecanoyl, iso-C16) + Diphosphate  (cytosol)
   Genes: Eggerthella_lenta_W1BHI6.CDS.2411 or Eggerthella_lenta_W1BHI6.CDS.2411_CDS
   MetaNetX MNXR80506

78. isohexadecanoyl-CDPdiacylglycerolsn-glycerol-3-phosphate 3-phosphatidyltransferase, EC 2.7.8.5
   CDP-1,2-diisohexadecanoylglycerol (14-methyl-pentadecanoyl, iso-C16) + Glycerol 3-phosphate -> CMP + H+ + Phosphatidylglycerophosphate (14-methylpentadecanoyl, iso-C16)  (cytosol)
   Genes: Eggerthella_lenta_W1BHI6.CDS.604_CDS or Eggerthella_lenta_W1BHI6.CDS.556_CDS or Eggerthella_lenta_W1BHI6.CDS.604 or Eggerthella_lenta_W1BHI6.CDS.556
   MetaNetX MNXR28721

79. isoheptadecanoyl-glycerol-3-phosphate O-acyltransferase, EC 2.3.1.15
   Glycerol 3-phosphate + fa11coa, Iso-C17:0 CoA Isoheptadecanoyl-CoA -> 1-isoheptadecanoyl-sn-glycerol 3-phosphate (15-methyl-hexadecanoyl, iso-C17) + CoA  (cytosol)
   Genes: (Eggerthella_lenta_W1BHI6.CDS.199 or Eggerthella_lenta_W1BHI6.CDS.199_CDS) and (Eggerthella_lenta_W1BHI6.CDS.229_CDS or Eggerthella_lenta_W1BHI6.CDS.229)
   MetaNetX MNXR28662

80. isoheptadecanoyl-1-acylglycerol-3-phosphate O-acyltransferase, EC 2.3.1.51
   1-isoheptadecanoyl-sn-glycerol 3-phosphate (15-methyl-hexadecanoyl, iso-C17) + fa11coa, Iso-C17:0 CoA Isoheptadecanoyl-CoA -> CoA + 1,2-diisoheptadecanoyl-sn-glycerol 3-phosphate (15-methyl-hexadecanoyl, iso-C17)  (cytosol)
   Genes: Eggerthella_lenta_W1BHI6.CDS.195_CDS or Eggerthella_lenta_W1BHI6.CDS.195
   MetaNetX MNXR28672

81. isoheptadecanoyl-phosphatidate cytidylyltransferase, EC 2.7.7.41
   CTP + H+ + 1,2-diisoheptadecanoyl-sn-glycerol 3-phosphate (15-methyl-hexadecanoyl, iso-C17) -> CDP-1,2-diisoheptadecanoylglycerol (15-methyl-hexadecanoyl, iso-C17) + Diphosphate  (cytosol)
   Genes: Eggerthella_lenta_W1BHI6.CDS.2411_CDS or Eggerthella_lenta_W1BHI6.CDS.2411
   MetaNetX MNXR80501

82. isoheptadecanoyl-CDPdiacylglycerolsn-glycerol-3-phosphate 3-phosphatidyltransferase, EC 2.7.8.5
   CDP-1,2-diisoheptadecanoylglycerol (15-methyl-hexadecanoyl, iso-C17) + Glycerol 3-phosphate -> CMP + H+ + Phosphatidylglycerophosphate (15-methyl-hexadecanoyl, iso-C17)  (cytosol)
   Genes: Eggerthella_lenta_W1BHI6.CDS.556_CDS or Eggerthella_lenta_W1BHI6.CDS.604_CDS or Eggerthella_lenta_W1BHI6.CDS.604 or Eggerthella_lenta_W1BHI6.CDS.556
   MetaNetX MNXR28716

83. isoheptadecanoyl-Phosphatidylglycerophosphate phosphohydrolase, EC 3.1.3.27
   H2O + Phosphatidylglycerophosphate (15-methyl-hexadecanoyl, iso-C17) -> Phosphatidylglycerol (15-methyl-hexadecanoyl, iso-C17) + phosphate  (cytosol)
   MetaNetX MNXR28722

84. isoheptadecanoyl-CDPdiacylglycerol-serine O-phosphatidyltransferase, EC 2.7.8.8
   CDP-1,2-diisoheptadecanoylglycerol (15-methyl-hexadecanoyl, iso-C17) + L-serine -> CMP + H+ + Phosphatidylserine (15-methyl-hexadecanoyl, iso-C17)  (cytosol)
   MetaNetX MNXR28683

85. isoheptadecanoyl-phosphatidylserine decarboxylase, EC 4.1.1.65
   H+ + Phosphatidylserine (15-methyl-hexadecanoyl, iso-C17) -> CO2 + Phosphatidylethanolamine (15-methyl-hexadecanoyl, iso-C17)  (cytosol)
   MetaNetX MNXR28689

86. glycerol-3-phosphate cytidylyltransferase, EC 2.7.7.39
   CTP + Glycerol 3-phosphate + H+ -> CDPglycerol + Diphosphate  (cytosol)
   Genes: Eggerthella_lenta_W1BHI6.CDS.1688 or Eggerthella_lenta_W1BHI6.CDS.1688_CDS
   MetaNetX MNXR99874

87. Glycerol-3-Phosphate Dehydrogenase (NAD), EC 1.1.1.94
   Glycerol 3-phosphate + NAD+ <-> Dihydroxyacetone phosphate + H+ + NADH  (cytosol)
   Genes: (Eggerthella_lenta_W1BHI6.CDS.200 or Eggerthella_lenta_W1BHI6.CDS.200_CDS) or (Eggerthella_lenta_W1BHI6.CDS.200 or Eggerthella_lenta_W1BHI6.CDS.200_CDS)
   MetaNetX MNXR2438

88. Acyl-CoA:glycerone-phosphate O-acyltransferase
   Acyl coenzyme A + Dihydroxyacetone phosphate <-> 1-acylglycerone 3-phosphate(2-) + CoA + H+  (cytosol)
   Genes: Eggerthella_lenta_W1BHI6.CDS.1931_CDS or Eggerthella_lenta_W1BHI6.CDS.1931

89. glycerol-3-phosphate dehydrogenase (NADP), EC 1.1.1.94
   Glycerol 3-phosphate + NADP+ -> Dihydroxyacetone phosphate + H+ + NADPH  (cytosol)
   Genes: (Eggerthella_lenta_W1BHI6.CDS.200_CDS or Eggerthella_lenta_W1BHI6.CDS.200) or (Eggerthella_lenta_W1BHI6.CDS.200_CDS or Eggerthella_lenta_W1BHI6.CDS.200)
   Rhea 11099; KEGG R00844; MetaNetX MNXR99877

90. Phosphatidylserine syntase (n-C18:0), EC 2.7.8.8
   CDP-1,2-dioctadecanoylglycerol + L-serine -> CMP + H+ + phosphatidylserine (dioctadecanoyl, n-C18:0)  (cytosol)
   MetaNetX MNXR69817

91. Phosphatidylserine decarboxylase (n-C18:0), EC 4.1.1.65
   H+ + phosphatidylserine (dioctadecanoyl, n-C18:0) -> CO2 + phosphatidylethanolamine (dioctadecanoyl, n-C18:0)  (cytosol)
   MetaNetX MNXR69806

92. diacylglycerol kinase (n-C12:0), EC 2.7.1.107
   1,2-Diacyl-sn-glycerol (didodecanoyl, n-C12:0) + ATP -> ADP + H+ + 1,2-didodecanoyl-sn-glycerol 3-phosphate  (cytosol)
   Genes: Eggerthella_lenta_W1BHI6.CDS.535 or Eggerthella_lenta_W1BHI6.CDS.535_CDS
   MetaNetX MNXR94179

93. diacylglycerol kinase (n-C14:0), EC 2.7.1.107
   1,2-Diacyl-sn-glycerol (ditetradecanoyl, n-C14:0) + ATP -> ADP + H+ + 1,2-ditetradecanoyl-sn-glycerol 3-phosphate  (cytosol)
   Genes: Eggerthella_lenta_W1BHI6.CDS.535 or Eggerthella_lenta_W1BHI6.CDS.535_CDS
   MetaNetX MNXR94180

94. diacylglycerol kinase (n-C14:1), EC 2.7.1.107
   1,2-Diacyl-sn-glycerol (ditetradec-7-enoyl, n-C14:1) + ATP -> ADP + H+ + 1,2-ditetradec-7-enoyl-sn-glycerol 3-phosphate  (cytosol)
   Genes: Eggerthella_lenta_W1BHI6.CDS.535_CDS or Eggerthella_lenta_W1BHI6.CDS.535
   MetaNetX MNXR94181

95. diacylglycerol kinase (n-C16:0), EC 2.7.1.107
   1,2-Diacyl-sn-glycerol (dihexadecanoyl, n-C16:0) + ATP -> ADP + H+ + 1,2-dihexadecanoyl-sn-glycerol 3-phosphate  (cytosol)
   Genes: Eggerthella_lenta_W1BHI6.CDS.535 or Eggerthella_lenta_W1BHI6.CDS.535_CDS
   MetaNetX MNXR82117

96. diacylglycerol kinase (n-C16:1), EC 2.7.1.107
   1,2-Diacyl-sn-glycerol (dihexadec-9-enoyl, n-C16:1) + ATP -> ADP + H+ + 1,2-dihexadec-9-enoyl-sn-glycerol 3-phosphate  (cytosol)
   Genes: Eggerthella_lenta_W1BHI6.CDS.535_CDS or Eggerthella_lenta_W1BHI6.CDS.535
   MetaNetX MNXR94182

97. diacylglycerol kinase (n-C18:0), EC 2.7.1.107
   1,2-Diacyl-sn-glycerol (dioctadecanoyl, n-C18:0) + ATP -> ADP + H+ + 1,2-dioctadecanoyl-sn-glycerol 3-phosphate  (cytosol)
   Genes: Eggerthella_lenta_W1BHI6.CDS.535 or Eggerthella_lenta_W1BHI6.CDS.535_CDS
   MetaNetX MNXR94183

98. diacylglycerol kinase (n-C18:1), EC 2.7.1.107
   1,2-Diacyl-sn-glycerol (dioctadec-11-enoyl, n-C18:1) + ATP -> ADP + H+ + 1,2-dioctadec-11-enoyl-sn-glycerol 3-phosphate  (cytosol)
   Genes: Eggerthella_lenta_W1BHI6.CDS.535 or Eggerthella_lenta_W1BHI6.CDS.535_CDS
   MetaNetX MNXR94184

99. dihydroxyacetone kinase, EC 2.7.1.29
   ATP + glycerone -> ADP + Dihydroxyacetone phosphate + H+  (cytosol)
   Genes: (Eggerthella_lenta_W1BHI6.CDS.65 or Eggerthella_lenta_W1BHI6.CDS.65_CDS) or (Eggerthella_lenta_W1BHI6.CDS.66_CDS or Eggerthella_lenta_W1BHI6.CDS.66) or (Eggerthella_lenta_W1BHI6.CDS.1701_CDS or Eggerthella_lenta_W1BHI6.CDS.1701)
   MetaNetX MNXR1537

100. Ethanolamine-Phosphate Cytidylyltransferase, EC 2.7.7.14
   (2-Aminoethyl)phosphonate + CTP + H+ -> CMP-2-aminoethylphosphonate + Diphosphate  (cytosol)
   Genes: Eggerthella_lenta_W1BHI6.CDS.1716_CDS or Eggerthella_lenta_W1BHI6.CDS.1716

101. Glycerophosphodiester Phosphodiesterase (Glycerophosphocholine), EC 3.1.4.2, 3.1.4.46
   sn-Glycero-3-phosphocholine + H2O -> Choline + Glycerol 3-phosphate + H+  (cytosol)
   Genes: Eggerthella_lenta_W1BHI6.CDS.1120_CDS or Eggerthella_lenta_W1BHI6.CDS.1120
   Rhea 16064; KEGG R01030; MetaNetX MNXR100410

102. Choline dehydrogenase (NADP)
   Choline + NADP+ <-> betaine aldehyde + H+ + NADPH  (cytosol)
   Genes: Eggerthella_lenta_W1BHI6.CDS.2419_CDS or Eggerthella_lenta_W1BHI6.CDS.2419

103. anteisoheptadecanoyl-Diacylglycerol kinase, EC 2.7.1.107
   1,2-Dianteisoheptadecanoyl-sn-glycerol + ATP -> ADP + H+ + 1,2-dianteisoheptadecanoyl-sn-glycerol 3-phosphate (14-methyl-hexadecanoyl, anteiso-C17)  (cytosol)
   Genes: Eggerthella_lenta_W1BHI6.CDS.535 or Eggerthella_lenta_W1BHI6.CDS.535_CDS
   MetaNetX MNXR28711

104. anteisopentadecanoyl-Diacylglycerol kinase, EC 2.7.1.107
   1,2-Dianteisopentadecanoyl-sn-glycerol + ATP -> ADP + H+ + 1,2-dianteisopentadecanoyl-sn-glycerol 3-phosphate (12-methyl-tetradecanoyl, anteiso-C15)  (cytosol)
   Genes: Eggerthella_lenta_W1BHI6.CDS.535 or Eggerthella_lenta_W1BHI6.CDS.535_CDS
   MetaNetX MNXR28714

105. isoheptadecanoyl-Diacylglycerol kinase, EC 2.7.1.107
   1,2-Diisoheptadecanoyl-sn-glycerol + ATP -> ADP + H+ + 1,2-diisoheptadecanoyl-sn-glycerol 3-phosphate (15-methyl-hexadecanoyl, iso-C17)  (cytosol)
   Genes: Eggerthella_lenta_W1BHI6.CDS.535_CDS or Eggerthella_lenta_W1BHI6.CDS.535
   MetaNetX MNXR28710

106. isohexadecanoyl-Diacylglycerol kinase, EC 2.7.1.107
   1,2-Diisohexadecanoyl-sn-glycerol + ATP -> ADP + H+ + 1,2-diisohexadecanoyl-sn-glycerol 3-phosphate (14-methyl-pentadecanoyl, iso-C16)  (cytosol)
   Genes: Eggerthella_lenta_W1BHI6.CDS.535 or Eggerthella_lenta_W1BHI6.CDS.535_CDS
   MetaNetX MNXR28715

107. isopentadecanoyl-Diacylglycerol kinase, EC 2.7.1.107
   1,2-Diisopentadecanoyl-sn-glycerol + ATP -> ADP + H+ + 1,2-diisopentadecanoyl-sn-glycerol 3-phosphate (13-methyl-tetradecanoyl, iso-C15)  (cytosol)
   Genes: Eggerthella_lenta_W1BHI6.CDS.535_CDS or Eggerthella_lenta_W1BHI6.CDS.535
   MetaNetX MNXR28713

108. isotetradecanoyl-Diacylglycerol kinase, EC 2.7.1.107
   1,2-Diisotetradecanoyl-sn-glycerol + ATP -> ADP + H+ + 1,2-diisotetradecanoyl-sn-glycerol 3-phosphate (12-methyl-tridecanoyl, iso-C14)  (cytosol)
   Genes: Eggerthella_lenta_W1BHI6.CDS.535_CDS or Eggerthella_lenta_W1BHI6.CDS.535
   MetaNetX MNXR28712

109. Lysolecithin 2,3-acylmutase
   2-Acyl-Sn-Glycero-3-Phosphocholine <-> lysophosphatidylcholine  (cytosol)
   Genes: Eggerthella_lenta_W1BHI6.CDS.1085 or Eggerthella_lenta_W1BHI6.CDS.2357 or Eggerthella_lenta_W1BHI6.CDS.1085_CDS or Eggerthella_lenta_W1BHI6.CDS.2357_CDS

110. Lysophospholipase L1 (2-acylglycerophosphoethanolamine, n-C12:0), EC 3.1.1.5
   1-Acyl-sn-glycero-3-phosphoethanolamine (n-C12:0) + H2O -> laurate + sn-Glycero-3-phosphoethanolamine + H+  (cytosol)
   Genes: Eggerthella_lenta_W1BHI6.CDS.868_CDS or Eggerthella_lenta_W1BHI6.CDS.868 or Eggerthella_lenta_W1BHI6.CDS.2911_CDS or Eggerthella_lenta_W1BHI6.CDS.2911
   MetaNetX MNXR94194

111. Glycerophosphodiester phosphodiesterase (Glycerophosphoethanolamine), EC 3.1.4.46
   sn-Glycero-3-phosphoethanolamine + H2O -> Ethanolamine + Glycerol 3-phosphate + H+  (cytosol)
   Genes: Eggerthella_lenta_W1BHI6.CDS.1120_CDS or Eggerthella_lenta_W1BHI6.CDS.1120
   MetaNetX MNXR2803

112. Lysophospholipase L1 (2-acylglycerophosphoethanolamine, n-C14:0), EC 3.1.1.5
   1-Acyl-sn-glycero-3-phosphoethanolamine (n-C14:0) + H2O -> sn-Glycero-3-phosphoethanolamine + H+ + tetradecanoate (n-C14:0)  (cytosol)
   Genes: Eggerthella_lenta_W1BHI6.CDS.2911_CDS or Eggerthella_lenta_W1BHI6.CDS.2911 or Eggerthella_lenta_W1BHI6.CDS.868_CDS or Eggerthella_lenta_W1BHI6.CDS.868
   MetaNetX MNXR3277

113. Lysophospholipase L1 (2-acylglycerophosphoethanolamine, n-C14:1), EC 3.1.1.5
   1-Acyl-sn-glycero-3-phosphoethanolamine (n-C14:1) + H2O -> sn-Glycero-3-phosphoethanolamine + H+ + tetradecenoate (n-C14:1)  (cytosol)
   Genes: Eggerthella_lenta_W1BHI6.CDS.868 or Eggerthella_lenta_W1BHI6.CDS.868_CDS or Eggerthella_lenta_W1BHI6.CDS.2911 or Eggerthella_lenta_W1BHI6.CDS.2911_CDS
   MetaNetX MNXR94195

114. Lysophospholipase L1 (2-acylglycerophosphoethanolamine, n-C16:0), EC 3.1.1.5
   1-Acyl-sn-glycero-3-phosphoethanolamine (n-C16:0) + H2O -> sn-Glycero-3-phosphoethanolamine + H+ + Hexadecanoate (n-C16:0)  (cytosol)
   Genes: Eggerthella_lenta_W1BHI6.CDS.868_CDS or Eggerthella_lenta_W1BHI6.CDS.868 or Eggerthella_lenta_W1BHI6.CDS.2911_CDS or Eggerthella_lenta_W1BHI6.CDS.2911
   MetaNetX MNXR3279

115. Lysophospholipase L1 (2-acylglycerophosphoethanolamine, n-C16:1), EC 3.1.1.5
   1-Acyl-sn-glycero-3-phosphoethanolamine (n-C16:1) + H2O -> sn-Glycero-3-phosphoethanolamine + H+ + Hexadecenoate (n-C16:1)  (cytosol)
   Genes: Eggerthella_lenta_W1BHI6.CDS.868_CDS or Eggerthella_lenta_W1BHI6.CDS.868 or Eggerthella_lenta_W1BHI6.CDS.2911_CDS or Eggerthella_lenta_W1BHI6.CDS.2911
   MetaNetX MNXR94196

116. Lysophospholipase L1 (2-acylglycerophosphoethanolamine, n-C18:0), EC 3.1.1.5
   1-Acyl-sn-glycero-3-phosphoethanolamine (n-C18:0) + H2O -> sn-Glycero-3-phosphoethanolamine + H+ + octadecanoate (n-C18:0)  (cytosol)
   Genes: Eggerthella_lenta_W1BHI6.CDS.868 or Eggerthella_lenta_W1BHI6.CDS.868_CDS or Eggerthella_lenta_W1BHI6.CDS.2911 or Eggerthella_lenta_W1BHI6.CDS.2911_CDS
   MetaNetX MNXR80382

117. Lysophospholipase L1 (2-acylglycerophosphoethanolamine, n-C18:1), EC 3.1.1.5
   1-Acyl-sn-glycero-3-phosphoethanolamine (n-C18:1) + H2O -> sn-Glycero-3-phosphoethanolamine + H+ + octadecenoate (n-C18:1)  (cytosol)
   Genes: Eggerthella_lenta_W1BHI6.CDS.2911_CDS or Eggerthella_lenta_W1BHI6.CDS.2911 or Eggerthella_lenta_W1BHI6.CDS.868_CDS or Eggerthella_lenta_W1BHI6.CDS.868
   MetaNetX MNXR80383

118. Lysophospholipase L1 (2-acylglycerophosphoglycerol, n-C12:0), EC 3.1.1.5
   1-Acyl-sn-glycero-3-phosphoglycerol (n-C12:0) + H2O -> laurate + Glycerophosphoglycerol + H+  (cytosol)
   Genes: Eggerthella_lenta_W1BHI6.CDS.2911 or Eggerthella_lenta_W1BHI6.CDS.2911_CDS or Eggerthella_lenta_W1BHI6.CDS.868 or Eggerthella_lenta_W1BHI6.CDS.868_CDS
   MetaNetX MNXR94197

119. Glycerophosphodiester phosphodiesterase (Glycerophosphoglycerol), EC 3.1.4.46
   Glycerophosphoglycerol + H2O -> Glycerol 3-phosphate + Glycerol + H+  (cytosol)
   Genes: Eggerthella_lenta_W1BHI6.CDS.1120_CDS or Eggerthella_lenta_W1BHI6.CDS.1120
   MetaNetX MNXR69183

120. Lysophospholipase L1 (2-acylglycerophosphoglycerol, n-C14:0), EC 3.1.1.5
   1-Acyl-sn-glycero-3-phosphoglycerol (n-C14:0) + H2O -> Glycerophosphoglycerol + H+ + tetradecanoate (n-C14:0)  (cytosol)
   Genes: Eggerthella_lenta_W1BHI6.CDS.868 or Eggerthella_lenta_W1BHI6.CDS.868_CDS or Eggerthella_lenta_W1BHI6.CDS.2911 or Eggerthella_lenta_W1BHI6.CDS.2911_CDS
   MetaNetX MNXR94198

121. Lysophospholipase L1 (2-acylglycerophosphoglycerol, n-C14:1), EC 3.1.1.5
   1-Acyl-sn-glycero-3-phosphoglycerol (n-C14:1) + H2O -> Glycerophosphoglycerol + H+ + tetradecenoate (n-C14:1)  (cytosol)
   Genes: Eggerthella_lenta_W1BHI6.CDS.2911 or Eggerthella_lenta_W1BHI6.CDS.2911_CDS or Eggerthella_lenta_W1BHI6.CDS.868 or Eggerthella_lenta_W1BHI6.CDS.868_CDS
   MetaNetX MNXR94199

122. Lysophospholipase L1 (2-acylglycerophosphoglycerol, n-C16:0), EC 3.1.1.5
   1-Acyl-sn-glycero-3-phosphoglycerol (n-C16:0) + H2O -> Glycerophosphoglycerol + H+ + Hexadecanoate (n-C16:0)  (cytosol)
   Genes: Eggerthella_lenta_W1BHI6.CDS.2911 or Eggerthella_lenta_W1BHI6.CDS.2911_CDS or Eggerthella_lenta_W1BHI6.CDS.868 or Eggerthella_lenta_W1BHI6.CDS.868_CDS
   MetaNetX MNXR94200

123. Lysophospholipase L1 (2-acylglycerophosphoglycerol, n-C16:1), EC 3.1.1.5
   1-Acyl-sn-glycero-3-phosphoglycerol (n-C16:1) + H2O -> Glycerophosphoglycerol + H+ + Hexadecenoate (n-C16:1)  (cytosol)
   Genes: Eggerthella_lenta_W1BHI6.CDS.2911_CDS or Eggerthella_lenta_W1BHI6.CDS.2911 or Eggerthella_lenta_W1BHI6.CDS.868_CDS or Eggerthella_lenta_W1BHI6.CDS.868
   MetaNetX MNXR94201

124. Lysophospholipase L1 (2-acylglycerophosphoglycerol, n-C18:0), EC 3.1.1.5
   1-Acyl-sn-glycero-3-phosphoglycerol (n-C18:0) + H2O -> Glycerophosphoglycerol + H+ + octadecanoate (n-C18:0)  (cytosol)
   Genes: Eggerthella_lenta_W1BHI6.CDS.2911 or Eggerthella_lenta_W1BHI6.CDS.2911_CDS or Eggerthella_lenta_W1BHI6.CDS.868 or Eggerthella_lenta_W1BHI6.CDS.868_CDS
   MetaNetX MNXR94202

125. Lysophospholipase L1 (2-acylglycerophosphoglycerol, n-C18:1), EC 3.1.1.5
   1-Acyl-sn-glycero-3-phosphoglycerol (n-C18:1) + H2O -> Glycerophosphoglycerol + H+ + octadecenoate (n-C18:1)  (cytosol)
   Genes: Eggerthella_lenta_W1BHI6.CDS.2911 or Eggerthella_lenta_W1BHI6.CDS.2911_CDS or Eggerthella_lenta_W1BHI6.CDS.868 or Eggerthella_lenta_W1BHI6.CDS.868_CDS
   MetaNetX MNXR69346

126. Lysophospholipase L2 (2-acylglycerophosphotidate, n-C12:0), EC 3.1.1.5
   2-dodecanoyl-sn-glycerol 3-phosphate + H2O -> laurate + Glycerol 3-phosphate + 2 H+  (cytosol)
   Genes: Eggerthella_lenta_W1BHI6.CDS.2911 or Eggerthella_lenta_W1BHI6.CDS.2911_CDS or Eggerthella_lenta_W1BHI6.CDS.868 or Eggerthella_lenta_W1BHI6.CDS.868_CDS
   MetaNetX MNXR69347

127. Lysophospholipase L2 (2-acylglycerophosphotidate, n-C14:0), EC 3.1.1.5
   2-tetradecanoyl-sn-glycerol 3-phosphate + H2O -> Glycerol 3-phosphate + 2 H+ + tetradecanoate (n-C14:0)  (cytosol)
   Genes: Eggerthella_lenta_W1BHI6.CDS.868_CDS or Eggerthella_lenta_W1BHI6.CDS.868 or Eggerthella_lenta_W1BHI6.CDS.2911_CDS or Eggerthella_lenta_W1BHI6.CDS.2911
   MetaNetX MNXR69348

128. Lysophospholipase L2 (2-acylglycerophosphotidate, n-C14:1), EC 3.1.1.5
   2-tetradec-7-enoyl-sn-glycerol 3-phosphate + H2O -> Glycerol 3-phosphate + 2 H+ + tetradecenoate (n-C14:1)  (cytosol)
   Genes: Eggerthella_lenta_W1BHI6.CDS.2911_CDS or Eggerthella_lenta_W1BHI6.CDS.2911 or Eggerthella_lenta_W1BHI6.CDS.868_CDS or Eggerthella_lenta_W1BHI6.CDS.868
   MetaNetX MNXR69349

129. Lysophospholipase L2 (2-acylglycerophosphotidate, n-C16:0), EC 3.1.1.5
   2-hexadecanoyl-sn-glycerol 3-phosphate + H2O -> Glycerol 3-phosphate + 2 H+ + Hexadecanoate (n-C16:0)  (cytosol)
   Genes: Eggerthella_lenta_W1BHI6.CDS.2911_CDS or Eggerthella_lenta_W1BHI6.CDS.2911 or Eggerthella_lenta_W1BHI6.CDS.868_CDS or Eggerthella_lenta_W1BHI6.CDS.868
   MetaNetX MNXR83224

130. Lysophospholipase L2 (2-acylglycerophosphotidate, n-C16:1), EC 3.1.1.5
   2-hexadec-9-enoyl-sn-glycerol 3-phosphate + H2O -> Glycerol 3-phosphate + 2 H+ + Hexadecenoate (n-C16:1)  (cytosol)
   Genes: Eggerthella_lenta_W1BHI6.CDS.2911 or Eggerthella_lenta_W1BHI6.CDS.2911_CDS or Eggerthella_lenta_W1BHI6.CDS.868 or Eggerthella_lenta_W1BHI6.CDS.868_CDS
   MetaNetX MNXR80385

131. Lysophospholipase L2 (2-acylglycerophosphotidate, n-C18:0), EC 3.1.1.5
   2-octadecanoyl-sn-glycerol 3-phosphate + H2O -> Glycerol 3-phosphate + 2 H+ + octadecanoate (n-C18:0)  (cytosol)
   Genes: Eggerthella_lenta_W1BHI6.CDS.868_CDS or Eggerthella_lenta_W1BHI6.CDS.868 or Eggerthella_lenta_W1BHI6.CDS.2911_CDS or Eggerthella_lenta_W1BHI6.CDS.2911
   MetaNetX MNXR83225

132. Lysophospholipase L2 (2-acylglycerophosphotidate, n-C18:1), EC 3.1.1.5
   2-octadec-11-enoyl-sn-glycerol 3-phosphate + H2O -> Glycerol 3-phosphate + 2 H+ + octadecenoate (n-C18:1)  (cytosol)
   Genes: Eggerthella_lenta_W1BHI6.CDS.2911 or Eggerthella_lenta_W1BHI6.CDS.2911_CDS or Eggerthella_lenta_W1BHI6.CDS.868 or Eggerthella_lenta_W1BHI6.CDS.868_CDS
   MetaNetX MNXR69352

133. Lysophospholipase L2 (2-acylglycerophosphoethanolamine, n-C12:0), EC 3.1.1.5
   2-Acyl-sn-glycero-3-phosphoethanolamine (n-C12:0) + H2O -> laurate + sn-Glycero-3-phosphoethanolamine + H+  (cytosol)
   Genes: Eggerthella_lenta_W1BHI6.CDS.868 or Eggerthella_lenta_W1BHI6.CDS.868_CDS or Eggerthella_lenta_W1BHI6.CDS.2911 or Eggerthella_lenta_W1BHI6.CDS.2911_CDS
   MetaNetX MNXR94217

134. Lysophospholipase L2 (2-acylglycerophosphoethanolamine, n-C14:0), EC 3.1.1.5
   2-Acyl-sn-glycero-3-phosphoethanolamine (n-C14:0) + H2O -> sn-Glycero-3-phosphoethanolamine + H+ + tetradecanoate (n-C14:0)  (cytosol)
   Genes: Eggerthella_lenta_W1BHI6.CDS.868_CDS or Eggerthella_lenta_W1BHI6.CDS.868 or Eggerthella_lenta_W1BHI6.CDS.2911_CDS or Eggerthella_lenta_W1BHI6.CDS.2911
   MetaNetX MNXR3312

135. Lysophospholipase L2 (2-acylglycerophosphoethanolamine, n-C14:1), EC 3.1.1.5
   2-Acyl-sn-glycero-3-phosphoethanolamine (n-C14:1) + H2O -> sn-Glycero-3-phosphoethanolamine + H+ + tetradecenoate (n-C14:1)  (cytosol)
   Genes: Eggerthella_lenta_W1BHI6.CDS.868_CDS or Eggerthella_lenta_W1BHI6.CDS.868 or Eggerthella_lenta_W1BHI6.CDS.2911_CDS or Eggerthella_lenta_W1BHI6.CDS.2911
   MetaNetX MNXR94218

136. Lysophospholipase L2 (2-acylglycerophosphoethanolamine, n-C16:0), EC 3.1.1.5
   2-Acyl-sn-glycero-3-phosphoethanolamine (n-C16:0) + H2O -> sn-Glycero-3-phosphoethanolamine + H+ + Hexadecanoate (n-C16:0)  (cytosol)
   Genes: Eggerthella_lenta_W1BHI6.CDS.868_CDS or Eggerthella_lenta_W1BHI6.CDS.868 or Eggerthella_lenta_W1BHI6.CDS.2911_CDS or Eggerthella_lenta_W1BHI6.CDS.2911
   MetaNetX MNXR69370

137. Lysophospholipase L2 (2-acylglycerophosphoethanolamine, n-C16:1), EC 3.1.1.5
   2-Acyl-sn-glycero-3-phosphoethanolamine (n-C16:1) + H2O -> sn-Glycero-3-phosphoethanolamine + H+ + Hexadecenoate (n-C16:1)  (cytosol)
   Genes: Eggerthella_lenta_W1BHI6.CDS.2911 or Eggerthella_lenta_W1BHI6.CDS.2911_CDS or Eggerthella_lenta_W1BHI6.CDS.868 or Eggerthella_lenta_W1BHI6.CDS.868_CDS
   MetaNetX MNXR94219

138. Lysophospholipase L2 (2-acylglycerophosphoethanolamine, n-C18:0), EC 3.1.1.5
   2-Acyl-sn-glycero-3-phosphoethanolamine (n-C18:0) + H2O -> sn-Glycero-3-phosphoethanolamine + H+ + octadecanoate (n-C18:0)  (cytosol)
   Genes: Eggerthella_lenta_W1BHI6.CDS.868 or Eggerthella_lenta_W1BHI6.CDS.868_CDS or Eggerthella_lenta_W1BHI6.CDS.2911 or Eggerthella_lenta_W1BHI6.CDS.2911_CDS
   MetaNetX MNXR69371

139. Lysophospholipase L2 (2-acylglycerophosphoethanolamine, n-C18:1), EC 3.1.1.5
   2-Acyl-sn-glycero-3-phosphoethanolamine (n-C18:1) + H2O -> sn-Glycero-3-phosphoethanolamine + H+ + octadecenoate (n-C18:1)  (cytosol)
   Genes: Eggerthella_lenta_W1BHI6.CDS.868 or Eggerthella_lenta_W1BHI6.CDS.868_CDS or Eggerthella_lenta_W1BHI6.CDS.2911 or Eggerthella_lenta_W1BHI6.CDS.2911_CDS
   MetaNetX MNXR94220

140. Lysophospholipase L2 (2-acylglycerophosphoglycerol, n-C12:0), EC 3.1.1.5
   2-Acyl-sn-glycero-3-phosphoglycerol (n-C12:0) + H2O -> laurate + Glycerophosphoglycerol + H+  (cytosol)
   Genes: Eggerthella_lenta_W1BHI6.CDS.868 or Eggerthella_lenta_W1BHI6.CDS.868_CDS or Eggerthella_lenta_W1BHI6.CDS.2911 or Eggerthella_lenta_W1BHI6.CDS.2911_CDS
   MetaNetX MNXR94221

141. Lysophospholipase L2 (2-acylglycerophosphoglycerol, n-C14:0), EC 3.1.1.5
   2-Acyl-sn-glycero-3-phosphoglycerol (n-C14:0) + H2O -> Glycerophosphoglycerol + H+ + tetradecanoate (n-C14:0)  (cytosol)
   Genes: Eggerthella_lenta_W1BHI6.CDS.868 or Eggerthella_lenta_W1BHI6.CDS.868_CDS or Eggerthella_lenta_W1BHI6.CDS.2911 or Eggerthella_lenta_W1BHI6.CDS.2911_CDS
   MetaNetX MNXR94222

142. Lysophospholipase L2 (2-acylglycerophosphoglycerol, n-C14:1), EC 3.1.1.5
   2-Acyl-sn-glycero-3-phosphoglycerol (n-C14:1) + H2O -> Glycerophosphoglycerol + H+ + tetradecenoate (n-C14:1)  (cytosol)
   Genes: Eggerthella_lenta_W1BHI6.CDS.2911 or Eggerthella_lenta_W1BHI6.CDS.2911_CDS or Eggerthella_lenta_W1BHI6.CDS.868 or Eggerthella_lenta_W1BHI6.CDS.868_CDS
   MetaNetX MNXR94223

143. Lysophospholipase L2 (2-acylglycerophosphoglycerol, n-C16:0), EC 3.1.1.5
   2-Acyl-sn-glycero-3-phosphoglycerol (n-C16:0) + H2O -> Glycerophosphoglycerol + H+ + Hexadecanoate (n-C16:0)  (cytosol)
   Genes: Eggerthella_lenta_W1BHI6.CDS.868_CDS or Eggerthella_lenta_W1BHI6.CDS.868 or Eggerthella_lenta_W1BHI6.CDS.2911_CDS or Eggerthella_lenta_W1BHI6.CDS.2911
   MetaNetX MNXR94224

144. Lysophospholipase L2 (2-acylglycerophosphoglycerol, n-C16:1), EC 3.1.1.5
   2-Acyl-sn-glycero-3-phosphoglycerol (n-C16:1) + H2O -> Glycerophosphoglycerol + H+ + Hexadecenoate (n-C16:1)  (cytosol)
   Genes: Eggerthella_lenta_W1BHI6.CDS.868_CDS or Eggerthella_lenta_W1BHI6.CDS.868 or Eggerthella_lenta_W1BHI6.CDS.2911_CDS or Eggerthella_lenta_W1BHI6.CDS.2911
   MetaNetX MNXR94225

145. Lysophospholipase L2 (2-acylglycerophosphoglycerol, n-C18:0), EC 3.1.1.5
   2-Acyl-sn-glycero-3-phosphoglycerol (n-C18:0) + H2O -> Glycerophosphoglycerol + H+ + octadecanoate (n-C18:0)  (cytosol)
   Genes: Eggerthella_lenta_W1BHI6.CDS.2911_CDS or Eggerthella_lenta_W1BHI6.CDS.2911 or Eggerthella_lenta_W1BHI6.CDS.868_CDS or Eggerthella_lenta_W1BHI6.CDS.868
   MetaNetX MNXR94226

146. Lysophospholipase L2 (2-acylglycerophosphoglycerol, n-C18:1), EC 3.1.1.5
   2-Acyl-sn-glycero-3-phosphoglycerol (n-C18:1) + H2O -> Glycerophosphoglycerol + H+ + octadecenoate (n-C18:1)  (cytosol)
   Genes: Eggerthella_lenta_W1BHI6.CDS.868 or Eggerthella_lenta_W1BHI6.CDS.868_CDS or Eggerthella_lenta_W1BHI6.CDS.2911 or Eggerthella_lenta_W1BHI6.CDS.2911_CDS
   MetaNetX MNXR94227

147. CTP:N-methylethanolamine-phosphate cytidylyltransferase
   N-methylethanolaminium phosphate(1-) + CTP + H+ <-> CDP-N-methylethanolamine + Diphosphate  (cytosol)
   Genes: Eggerthella_lenta_W1BHI6.CDS.2828_CDS or Eggerthella_lenta_W1BHI6.CDS.2828

148. Phosphoethanolamine Cytidyltransferase, EC 2.7.7.14
   CTP + O-phosphonatoethanaminium(1-) + H+ -> CDP-ethanolamine(1-) + Diphosphate  (cytosol)
   Genes: Eggerthella_lenta_W1BHI6.CDS.1716 or Eggerthella_lenta_W1BHI6.CDS.1716_CDS
   Rhea 24595; KEGG R02038; MetaNetX MNXR102498

149. Alkyl Acylglycerol Phosphoethanolamine Transferase
   1-alkyl 2-acylglycerol + CDP-ethanolamine(1-) + H+ -> 1-alkyl 2-acylglycerol 3-phosphoethanolamine + CMP + H2O  (cytosol)
   Genes: Eggerthella_lenta_W1BHI6.CDS.1446_CDS or Eggerthella_lenta_W1BHI6.CDS.1446

Subsystem: Glycerophospholipid metabolism